Pathway: Base excision repair - Cronobacter muytjensii
KEGG pathway cmw03410
Organism: Cronobacter muytjensii (Prokaryotes > Bacteria > Enterobacteria > Cronobacter)
Genes are placed on KEGG's reference pathway by orthology. The organism may not use every step.
Class: Genetic Information Processing > Replication and repair

Genes
  AFK63_09475: endonuclease III [K10773; EC 3.2.2.-, 4.2.99.18]
  AFK63_03330: uracil-DNA glycosylase [K03648; EC 3.2.2.27]
  AFK63_01805: adenine glycosylase [K03575; EC 3.2.2.31]
  AFK63_18915: formamidopyrimidine-DNA glycosylase [K10563; EC 3.2.2.23, 4.2.99.18]
  AFK63_12570: endonuclease VIII [K05522; EC 3.2.2.-, 4.2.99.18]
  AFK63_05325: 3-methyladenine DNA glycosylase [K01247; EC 3.2.2.21]
  AFK63_19415: DNA-3-methyladenine glycosidase [K01246; EC 3.2.2.20]
  AFK63_01910: formamidopyrimidine-DNA glycosylase [K03649; EC 3.2.2.28]
  AFK63_10205: hypothetical protein [K01142; EC 3.1.11.2]
  AFK63_05035: endonuclease [K01151; EC 3.1.21.2]
  AFK63_18680: DNA polymerase I [K02335; EC 2.7.7.7]
  AFK63_02370: ssDNA exonuclease RecJ [K07462; EC 3.1.-.-]
  ligA (AFK63_04090): aromatic ring-opening dioxygenase LigA [K01972; EC 6.5.1.2]
  ligB (AFK63_18860): aromatic ring-opening dioxygenase LigB [K01972; EC 6.5.1.2]
